RNA biosynthesis > RNA polymerase II-dependent transcription > transcription elongation > SPT4-SPT5 transcription elongation complex > component SPT5
Eucalyptus grandis, MapMan bin assignment (PLAZA 5.0)

Identifier: 15.3.5.3.2
Parent bin: RNA biosynthesis > RNA polymerase II-dependent transcription > transcription elongation > SPT4-SPT5 transcription elongation complex

Genes assigned to this bin (1):
- LOC104449636 (putative transcription elongation factor SPT5 homolog 1)
